Selenocysteinyl-tRNA(Sec) biosynthesis in Pseudokineococcus lusitanus

Class: Aminoacyl-tRNA biosynthesis. Proteins placed by automatic annotation (unreviewed entries).

Sub-pathway: L-seryl-tRNA(Sec) from L-serine and tRNA(Sec)
Step 1 of 1: serine--tRNA ligase (EC 6.1.1.11). Genes: serS (EDC03_3433, A0A3N1G8C4)
  tRNA(Sec) + L-serine + ATP = L-seryl-tRNA(Sec) + AMP + diphosphate + H(+) [RHEA:42580]
  tRNA(Ser) + L-serine + ATP = L-seryl-tRNA(Ser) + AMP + diphosphate + H(+) [RHEA:12292]
